Molybdopterin biosynthesis in Larkinella arboricola

Class: Cofactor biosynthesis. Proteins placed by automatic annotation (unreviewed entries).

Member: molybdopterin adenylyltransferase (EC 2.7.7.75). Genes: LX87_02899 (A0A327WXD2)
  molybdopterin + ATP + H(+) = adenylyl-molybdopterin + diphosphate [RHEA:31331]
Member: molybdopterin molybdotransferase (EC 2.10.1.1). Genes: LX87_03450 (A0A327WSP3)
  adenylyl-molybdopterin + molybdate = Mo-molybdopterin + AMP + H(+) [RHEA:35047]
Member: GTP 3',8-cyclase (EC 4.1.99.22). Genes: LX87_01222 (A0A327X7I2)
  GTP + AH2 + S-adenosyl-L-methionine = (8S)-3',8-cyclo-7,8-dihydroguanosine 5'-triphosphate + 5'-deoxyadenosine + L-methionine + A + H(+) [RHEA:49576]
Member: cyclic pyranopterin monophosphate synthase (EC 4.6.1.17). Genes: LX87_02423 (A0A327WW33)
  (8S)-3',8-cyclo-7,8-dihydroguanosine 5'-triphosphate = cyclic pyranopterin phosphate + diphosphate [RHEA:49580]
Other members. Genes: LX87_03209 (A0A327WSN0)
